MapMan bin: Multi-process regulation > calcium homeostasis > Ca2+-dependent signalling > calcium sensor *(CaM)
Species: Solanum tuberosum
Database: MapMan bin assignment (Mercator4 v7, UniTato)
Identifier: 27.8.1.1
Parent bin: Multi-process regulation > calcium homeostasis > Ca2+-dependent signalling

Genes assigned to this bin (7):
Soltu.DM.10G030290, Soltu.DM.12G000810, Soltu.DM.11G025280, Soltu.DM.10G026210, Soltu.DM.10G026220, Soltu.DM.01G005840, Soltu.DM.03G019390
